Oxidative phosphorylation in Pseudidiomarina halophila

Class: Energy metabolism. Proteins placed by automatic annotation (unreviewed entries).

Member: cytochrome-c oxidase (EC 7.1.1.9). Genes: ctaD (CWI69_07605, A0A432XVY7), ccoN (CWI69_03250, A0A432Y0I3)
  4 Fe(II)-[cytochrome c] + O2 + 8 H(+)(in) = 4 Fe(III)-[cytochrome c] + 2 H2O + 4 H(+)(out) [RHEA:11436]
Other members. Genes: ccoP (CWI69_03235, A0A432Y0H5)
